Polypeptide chain elongation in Novosphingobium chloroacetimidivorans

Class: Protein biosynthesis. Proteins placed by automatic annotation (unreviewed entries).

Other members. Genes: efp (HNO88_000135, A0A7W7NTT3)
